EMBL GEMs Mycoplasma agalactiae PG2: Purine and Pyrimidine Biosynthesis
Organism: Mycoplasma agalactiae PG2
3 reactions and 2 genes.
The model file names no subsystems; reactions are grouped by the subsystem or pathway that their identifiers have in BiGG, VMH, KEGG or MetaCyc, so a group may be only a fragment of its pathway.

1. CTP synthase (glutamine), EC 6.3.4.2
   ATP + L-Glutamine + H2O + UTP -> ADP + CTP + L-Glutamate + 2 H+ + Phosphate  (cytosol)
   Genes: MAG_RS01140 [WP_011949398_1]

2. Guanylate kinase  GMPdATP, EC 2.7.4.8
   DATP + GMP <-> DADP + GDP  (cytosol)
   Genes: gmk [WP_011949389_1]

3. IMP dehydrogenase, EC 1.1.1.205
   H2O + IMP + Nicotinamide adenine dinucleotide -> H+ + Nicotinamide adenine dinucleotide - reduced + Xanthosine 5'-phosphate  (cytosol)

Genes: MAG_RS01140, gmk